KDO(2)-lipid A biosynthesis in Polynucleobacter victoriensis

Class: Glycolipid biosynthesis. Proteins placed by automatic annotation (unreviewed entries).

Other members. Genes: acpP (SAMN06295916_0348, A0A212T4V5)
